Protein homeostasis > ubiquitin-proteasome system > membrane-associated protein degradation > CDC48-NPL4-UFD1 chaperone complex > component NPL4
Chenopodium quinoa, MapMan bin assignment (PLAZA 5.0)

Identifier: 19.2.4.1.3
Parent bin: Protein homeostasis > ubiquitin-proteasome system > membrane-associated protein degradation > CDC48-NPL4-UFD1 chaperone complex

Genes assigned to this bin (2):
- AUR62034024
- AUR62043003
